16bestgem Fragilariopsis cylindrus: pyrimidine deoxyribonucleotide phosphorylation
Organism: Fragilariopsis cylindrus
4 reactions and 16 genes.

1. ATP:dTMP phosphotransferase
   ATP + dTMP -> ADP + dTDP  (cytosol)
   Genes: FRACYDRAFT_183955

2. nucleoside diphosphate kinase
   ATP + dTDP -> dTTP + ADP  (cytosol)
   Genes: (FRACYDRAFT_205957) or (FRACYDRAFT_218338) or (FRACYDRAFT_267891) or (FRACYDRAFT_195388) or (FRACYDRAFT_274749) or (FRACYDRAFT_262579 and FRACYDRAFT_260490) or (FRACYDRAFT_269435) or (FRACYDRAFT_188982) or (FRACYDRAFT_205957 and FRACYDRAFT_262579 and FRACYDRAFT_260490) or (FRACYDRAFT_267891 and FRACYDRAFT_269435) or (FRACYDRAFT_163305) or (FRACYDRAFT_143564 and FRACYDRAFT_153439) or (FRACYDRAFT_239671)

3. ATP:CMP phosphotransferase
   ATP + dCMP -> ADP + dCDP  (cytosol)
   Genes: (FRACYDRAFT_274749) or (FRACYDRAFT_174516) or (FRACYDRAFT_143564 and FRACYDRAFT_153439) or (FRACYDRAFT_163305) or (FRACYDRAFT_237714)

4. nucleoside diphosphate kinase
   ATP + dCDP -> ADP + dCTP  (cytosol)
   Genes: (FRACYDRAFT_195388) or (FRACYDRAFT_274749) or (FRACYDRAFT_262579 and FRACYDRAFT_260490) or (FRACYDRAFT_267891) or (FRACYDRAFT_205957) or (FRACYDRAFT_269435) or (FRACYDRAFT_218338) or (FRACYDRAFT_163305) or (FRACYDRAFT_143564 and FRACYDRAFT_153439) or (FRACYDRAFT_267891 and FRACYDRAFT_269435) or (FRACYDRAFT_205957 and FRACYDRAFT_262579 and FRACYDRAFT_260490) or (FRACYDRAFT_188982) or (FRACYDRAFT_239671)